MapMan bin: Cell division > cell cycle organisation > metaphase to anaphase transition > Anaphase-Promoting Complex/Cyclosome (APC/C)-dependent ubiquitination > APC/C E3 ubiquitin protein ligase complex > arc lamp subcomplex > component APC7
Species: Arabidopsis thaliana
Database: MapMan bin assignment (MapMan store resource 532)
Identifier: 13.2.4.1.1.2.3
Parent bin: Cell division > cell cycle organisation > metaphase to anaphase transition > Anaphase-Promoting Complex/Cyclosome (APC/C)-dependent ubiquitination > APC/C E3 ubiquitin protein ligase complex > arc lamp subcomplex

Genes assigned to this bin (1):
- APC7 (tetratricopeptide repeat (TPR)-containing protein)
